Pathway: Pyruvate metabolism - Pseudomonas batumici
KEGG pathway pbam00620
Organism: Pseudomonas batumici (Prokaryotes > Bacteria > other Gammaproteobacteria > Pseudomonas)
Projected from a reference pathway through KEGG orthologs, so not all of it need apply to this organism.
Only part of this genome's gene assignments is listed here.
Class: Metabolism > Carbohydrate metabolism

Pyruvate oxidation, pyruvate => acetyl-CoA (module M00307, complete in this genome)
1. Pyruvate + Thiamin diphosphate => 2-(alpha-Hydroxyethyl)thiamine diphosphate. Pyruvate + Thiamin diphosphate <=> 2-(alpha-Hydroxyethyl)thiamine diphosphate + CO2 (R00014, EC 1.2.4.1). Catalysed by pyruvate dehydrogenase E1 component: aceE (NUH87_14925).
2. 2-(alpha-Hydroxyethyl)thiamine diphosphate + Enzyme N6-(lipoyl)lysine <=> [Dihydrolipoyllysine-residue acetyltransferase] S-acetyldihydrolipoyllysine + Thiamin diphosphate (R03270, EC 1.2.4.1). Catalysed by pyruvate dehydrogenase E1 component: aceE.
3. [Dihydrolipoyllysine-residue acetyltransferase] S-acetyldihydrolipoyllysine <=> Acetyl-CoA + Enzyme N6-(dihydrolipoyl)lysine. Acetyl-CoA + Enzyme N6-(dihydrolipoyl)lysine <=> CoA + [Dihydrolipoyllysine-residue acetyltransferase] S-acetyldihydrolipoyllysine (R02569, EC 2.3.1.12). Catalysed by pyruvate dehydrogenase E2 component (dihydrolipoyllysine-residue acetyltransferase): aceF (NUH87_14930).
  Alternative to steps 1-3: Pyruvate => Acetyl-CoA. Pyruvate + CoA + NAD+ <=> Acetyl-CoA + CO2 + NADH + H+ (R00209, EC 1.2.1.104). Catalysed by pyruvate dehydrogenase E1 component: aceE; dihydrolipoyl dehydrogenase: lpdA (NUH87_17330), lpdA (NUH87_24880), lpdA (NUH87_28140); pyruvate dehydrogenase E2 component (dihydrolipoyllysine-residue acetyltransferase): aceF.
4. Enzyme N6-(dihydrolipoyl)lysine <=> Enzyme N6-(lipoyl)lysine. Enzyme N6-(dihydrolipoyl)lysine + NAD+ <=> Enzyme N6-(lipoyl)lysine + NADH + H+ (R07618, EC 1.8.1.4). Catalysed by dihydrolipoyl dehydrogenase: lpdA.

Further reactions
  Phosphoenolpyruvate => Oxaloacetate. Orthophosphate + Oxaloacetate <=> H2O + Phosphoenolpyruvate + CO2 (R00345, EC 4.1.1.31). Catalysed by phosphoenolpyruvate carboxylase: ppc (NUH87_11735).
  Acetyl-CoA <=> Acetyl phosphate. Acetyl-CoA + Orthophosphate <=> CoA + Acetyl phosphate (R00230, EC 2.3.1.8). Catalysed by phosphate acetyltransferase: pta (NUH87_12640).
  Phosphoenolpyruvate => Pyruvate. ATP + Pyruvate <=> ADP + Phosphoenolpyruvate (R00200, EC 2.7.1.40). Catalysed by pyruvate kinase: pyk (NUH87_10465).
  Acetyl-CoA => Acetoacetyl-CoA. 2 Acetyl-CoA <=> CoA + Acetoacetyl-CoA (R00238, EC 2.3.1.9). Catalysed by acetyl-CoA C-acetyltransferase: NUH87_30335.
  Pyruvate => Oxaloacetate. ATP + Pyruvate + HCO3- <=> ADP + Orthophosphate + Oxaloacetate (R00344, EC 6.4.1.1). Catalysed by pyruvate carboxylase subunit A: NUH87_17515; pyruvate carboxylase subunit B: oadA (NUH87_17520).
  Acetyl-CoA => Malonyl-CoA. ATP + Acetyl-CoA + HCO3- <=> ADP + Orthophosphate + Malonyl-CoA (R00742, EC 6.4.1.2). Catalysed by acetyl-CoA carboxylase, biotin carboxylase subunit: accC (NUH87_13615); acetyl-CoA carboxylase carboxyl transferase subunit beta: accD (NUH87_07685); acetyl-CoA carboxylase biotin carboxyl carrier protein: accB (NUH87_13610).
  Acetyl-CoA => alpha-Isopropylmalate. alpha-Isopropylmalate + CoA <=> Acetyl-CoA + 3-Methyl-2-oxobutanoic acid + H2O (R01213, EC 2.3.3.13). Catalysed by 2-isopropylmalate synthase: leuA (NUH87_22745).
  Oxaloacetate <=> Phosphoenolpyruvate. ATP + Oxaloacetate <=> ADP + Phosphoenolpyruvate + CO2 (R00341, EC 4.1.1.49). Catalysed by phosphoenolpyruvate carboxykinase (ATP): NUH87_18700.
  Phosphoenolpyruvate => Pyruvate. Nucleoside triphosphate + Pyruvate <=> NDP + Phosphoenolpyruvate (R02320, EC 2.7.1.40). Catalysed by pyruvate kinase: pyk.
  (S)-Malate <=> Fumarate. (S)-Malate <=> Fumarate + H2O (R01082, EC 4.2.1.2). Catalysed by fumarate hydratase, class II: NUH87_03900, NUH87_09080.
  (S)-Malate <=> Oxaloacetate. (S)-Malate + FAD <=> Oxaloacetate + FADH2 (R01257, EC 1.1.5.4). Catalysed by malate dehydrogenase (quinone): mqo (NUH87_02055), mqo (NUH87_21970).
  (S)-Lactate => Pyruvate. (S)-Lactate + 2 Ferricytochrome c <=> Pyruvate + 2 Ferrocytochrome c + 2 H+ (R00196, EC 1.1.2.3). Catalysed by L-lactate dehydrogenase (cytochrome): lldD (NUH87_14285).
  Ethanol <=> Acetaldehyde. Ethanol + NADP+ <=> Acetaldehyde + NADPH + H+ (R00746, EC 1.1.1.2). Catalysed by alcohol/geraniol dehydrogenase (NADP+): NUH87_00535.
  Acetaldehyde <=> Acetate. Acetaldehyde + NAD+ + H2O <=> Acetate + NADH + H+ (R00710, EC 1.2.1.3). Catalysed by aldehyde dehydrogenase (NAD+): NUH87_02690.
  Acetaldehyde <=> Acetate. Acetaldehyde + NADP+ + H2O <=> Acetate + NADPH + H+ (R00711, EC 1.2.1.-). Catalysed by aldehyde dehydrogenase: NUH87_20950.
  Ethanol <=> Acetaldehyde. Ethanol + NAD+ <=> Acetaldehyde + NADH + H+ (R00754, EC 1.1.1.1). Catalysed by S-(hydroxymethyl)glutathione dehydrogenase / alcohol dehydrogenase: NUH87_11475; alcohol dehydrogenase: yiaY (NUH87_10550).
  Methylglyoxal => Pyruvate. Methylglyoxal + NAD+ + H2O <=> Pyruvate + NADH + H+ (R00203, EC 1.2.1.22). Catalysed by lactaldehyde dehydrogenase / glycolaldehyde dehydrogenase: aldA (NUH87_06510).
  (S)-Lactaldehyde => (S)-Lactate. (S)-Lactaldehyde + NAD+ + H2O <=> (S)-Lactate + NADH + H+ (R01446, EC 1.2.1.22). Catalysed by lactaldehyde dehydrogenase / glycolaldehyde dehydrogenase: aldA.
  (R)-S-Lactoylglutathione <=> Methylglyoxal. (R)-S-Lactoylglutathione <=> Glutathione + Methylglyoxal (R02530, EC 4.4.1.5). Catalysed by lactoylglutathione lyase: gloA (NUH87_02285).

Modules complete in this genome
  Pyruvate oxidation, pyruvate => acetyl-CoA (M00307)
